Thiamine metabolism - Crenobacter cavernae
KEGG pathway ccah00730
Organism: Crenobacter cavernae (Prokaryotes > Bacteria > Betaproteobacteria > Crenobacter)
The steps and any description are KEGG's general ones. This genome's genes are matched to them by orthology.
Class: Metabolism > Metabolism of cofactors and vitamins

Thiamine biosynthesis, prokaryotes, AIR (+ DXP/tyrosine) => TMP/TPP (module M00127, partly present)
1) Sulfur-carrier protein => Adenylyl-[sulfur-carrier protein]. Reaction R07459. No gene is listed for this step.
2) Adenylyl-[sulfur-carrier protein] => Thiocarboxy-[sulfur-carrier protein]. Reaction R07461. No gene is listed for this step.
3) New starting compound: L-Tyrosine => Iminoglycine. Reaction R10246. No gene is listed for this step.
4) 1-Deoxy-D-xylulose 5-phosphate + Iminoglycine + Thiocarboxy-[sulfur-carrier protein] => 2-[(2R,5Z)-2-Carboxy-4-methylthiazol-5(2H)-ylidene]ethyl phosphate. 1-Deoxy-D-xylulose 5-phosphate + Iminoglycine + Thiocarboxy-[sulfur-carrier protein] <=> 2-[(2R,5Z)-2-Carboxy-4-methylthiazol-5(2H)-ylidene]ethyl phosphate + Sulfur-carrier protein + 2 H2O (R10247, EC 2.8.1.10). Catalysed by thiazole synthase: DWG20_00065, DWG20_02325.
5) 2-[(2R,5Z)-2-Carboxy-4-methylthiazol-5(2H)-ylidene]ethyl phosphate => 2-(2-Carboxy-4-methylthiazol-5-yl)ethyl phosphate. Reaction R09977. No gene is listed for this step.
6) New starting compound: Aminoimidazole ribotide => 4-Amino-2-methyl-5-(phosphooxymethyl)pyrimidine. Aminoimidazole ribotide + S-Adenosyl-L-methionine <=> 4-Amino-2-methyl-5-(phosphooxymethyl)pyrimidine + 5'-Deoxyadenosine + L-Methionine + Formate + CO (R03472, EC 4.1.99.17). Catalysed by phosphomethylpyrimidine synthase: DWG20_00055, DWG20_05660.
7) 4-Amino-2-methyl-5-(phosphooxymethyl)pyrimidine => 4-Amino-5-hydroxymethyl-2-methylpyrimidine diphosphate. ATP + 4-Amino-2-methyl-5-(phosphooxymethyl)pyrimidine <=> ADP + 4-Amino-5-hydroxymethyl-2-methylpyrimidine diphosphate (R04509, EC 2.7.4.7). Catalysed by hydroxymethylpyrimidine/phosphomethylpyrimidine kinase: thiD (DWG20_05600).
8) 4-Amino-5-hydroxymethyl-2-methylpyrimidine diphosphate + 2-(2-Carboxy-4-methylthiazol-5-yl)ethyl phosphate => Thiamin monophosphate. 4-Amino-5-hydroxymethyl-2-methylpyrimidine diphosphate + 2-(2-Carboxy-4-methylthiazol-5-yl)ethyl phosphate <=> Thiamin monophosphate + Diphosphate + CO2 (R10712, EC 2.5.1.3). Catalysed by thiamine-phosphate pyrophosphorylase: DWG20_00070, DWG20_05605.
9) Thiamin monophosphate => Thiamin diphosphate. ATP + Thiamin monophosphate <=> ADP + Thiamin diphosphate (R00617, EC 2.7.4.16). Catalysed by thiamine-monophosphate kinase: thiL (DWG20_13050).

Thiamine salvage pathway, HMP/HET => TMP (module M00899, partly present)
1) 5-(2-Hydroxyethyl)-4-methylthiazole => 4-Methyl-5-(2-phosphooxyethyl)thiazole. Reaction R04448. No gene is listed for this step.
2) New starting compound: 4-Amino-5-hydroxymethyl-2-methylpyrimidine => 4-Amino-2-methyl-5-(phosphooxymethyl)pyrimidine. ATP + 4-Amino-5-hydroxymethyl-2-methylpyrimidine <=> ADP + 4-Amino-2-methyl-5-(phosphooxymethyl)pyrimidine (R03471, EC 2.7.1.49). Catalysed by hydroxymethylpyrimidine/phosphomethylpyrimidine kinase: thiD.
3) 4-Amino-2-methyl-5-(phosphooxymethyl)pyrimidine => 4-Amino-5-hydroxymethyl-2-methylpyrimidine diphosphate. Reaction R04509 (thiD), as in step 7 of module M00127.
4) 4-Amino-5-hydroxymethyl-2-methylpyrimidine diphosphate + 4-Methyl-5-(2-phosphooxyethyl)thiazole => Thiamin monophosphate. 4-Amino-5-hydroxymethyl-2-methylpyrimidine diphosphate + 4-Methyl-5-(2-phosphooxyethyl)thiazole <=> Diphosphate + Thiamin monophosphate (R03223, EC 2.5.1.3). Catalysed by thiamine-phosphate pyrophosphorylase: DWG20_00070, DWG20_05605.

Further reactions
Thiamin monophosphate => Thiamine. Thiamin monophosphate + H2O <=> Thiamine + Orthophosphate (R02135, EC 3.1.3.100). Catalysed by ribosome biogenesis GTPase / thiamine phosphate phosphatase: rsgA (DWG20_13415).
Thiamin diphosphate => Thiamin monophosphate. Thiamin diphosphate + H2O <=> Thiamin monophosphate + Orthophosphate (R00615, EC 3.6.1.-). Catalysed by ribosome biogenesis GTPase / thiamine phosphate phosphatase: rsgA.
Thiamin diphosphate => Thiamin triphosphate. Thiamin diphosphate + ADP <=> Thiamin triphosphate + AMP (R11319, EC 2.7.4.3). Catalysed by adenylate kinase: DWG20_01695.
D-Glyceraldehyde 3-phosphate + Pyruvate => 1-Deoxy-D-xylulose 5-phosphate. Pyruvate + D-Glyceraldehyde 3-phosphate <=> 1-Deoxy-D-xylulose 5-phosphate + CO2 (R05636, EC 2.2.1.7). Catalysed by 1-deoxy-D-xylulose-5-phosphate synthase: DWG20_13750.
[Enzyme]-cysteine + L-Cysteine => [Enzyme]-S-sulfanylcysteine. [Enzyme]-cysteine + L-Cysteine <=> [Enzyme]-S-sulfanylcysteine + L-Alanine (R07460, EC 2.8.1.7). Catalysed by cysteine desulfurase: DWG20_08735.
